# Chromatin organisation > post-translational histone modification > histone lysine methylation > COMPASS histone trimethylation complex > component ASH2

Organism: Sequoiadendron giganteum
Source: MapMan bin assignment (PLAZA 5.0)

Genes assigned to this bin (1):
- SEGI_00529

Identifier: 12.3.3.1.1
Parent bin: Chromatin organisation > post-translational histone modification > histone lysine methylation > COMPASS histone trimethylation complex
